A KEGG organism pathway
Organism: Shinella sumterensis (Prokaryotes > Bacteria > Alphaproteobacteria > Shinella)
Projected from a reference pathway through KEGG orthologs, so not all of it need apply to this organism.

Reaction sequence 1
Step 1: Oxaloacetate => Phosphoenolpyruvate. ATP + Oxaloacetate <=> ADP + Phosphoenolpyruvate + CO2 (R00341, EC 4.1.1.49). Catalysed by phosphoenolpyruvate carboxykinase (ATP): Q9314_10380.
Step 2: Phosphoenolpyruvate <=> 2-Phospho-D-glycerate. 2-Phospho-D-glycerate <=> Phosphoenolpyruvate + H2O (R00658, EC 4.2.1.11). Catalysed by enolase 1/2/3: eno (Q9314_00520).
Step 3: 2-Phospho-D-glycerate <=> 3-Phospho-D-glycerate (R01518, EC 5.4.2.11). Catalysed by 2,3-bisphosphoglycerate-dependent phosphoglycerate mutase: Q9314_10125.
Step 4: 3-Phospho-D-glycerate <=> 3-Phospho-D-glyceroyl phosphate. ATP + 3-Phospho-D-glycerate <=> ADP + 3-Phospho-D-glyceroyl phosphate (R01512, EC 2.7.2.3). Catalysed by phosphoglycerate kinase: Q9314_14915.
Step 5: 3-Phospho-D-glyceroyl phosphate <=> D-Glyceraldehyde 3-phosphate. D-Glyceraldehyde 3-phosphate + Orthophosphate + NAD+ <=> 3-Phospho-D-glyceroyl phosphate + NADH + H+ (R01061, EC 1.2.1.12). Catalysed by glyceraldehyde 3-phosphate dehydrogenase (phosphorylating): gap (Q9314_14925).
Step 6: D-Glyceraldehyde 3-phosphate <=> Glycerone phosphate (R01015, EC 5.3.1.1). Catalysed by triosephosphate isomerase (TIM): tpiA (Q9314_00470), Q9314_20520, tpiA (Q9314_22170).
Step 7: Glycerone phosphate + D-Glyceraldehyde 3-phosphate <=> D-Fructose 1,6-bisphosphate. D-Fructose 1,6-bisphosphate <=> Glycerone phosphate + D-Glyceraldehyde 3-phosphate (R01068, EC 4.1.2.13). Catalysed by fructose-bisphosphate aldolase, class I: Q9314_26690; fructose-bisphosphate aldolase, class II: Q9314_22215, fba (Q9314_22530); fructose-bisphosphate aldolase, class I: Q9314_23595.
Step 8: D-Fructose 1,6-bisphosphate => D-Fructose 6-phosphate. D-Fructose 1,6-bisphosphate + H2O <=> D-Fructose 6-phosphate + Orthophosphate (R00762, EC 3.1.3.11). Catalysed by fructose-1,6-bisphosphatase I: Q9314_13015.

Reaction sequence 2
Step 1: Pyruvate + Thiamin diphosphate => 2-(alpha-Hydroxyethyl)thiamine diphosphate. Pyruvate + Thiamin diphosphate <=> 2-(alpha-Hydroxyethyl)thiamine diphosphate + CO2 (R00014, EC 1.2.4.1). Catalysed by pyruvate dehydrogenase E1 component subunit alpha: pdhA (Q9314_00530); pyruvate dehydrogenase E1 component subunit beta: Q9314_00535, Q9314_19830.
Step 2: 2-(alpha-Hydroxyethyl)thiamine diphosphate + Enzyme N6-(lipoyl)lysine <=> [Dihydrolipoyllysine-residue acetyltransferase] S-acetyldihydrolipoyllysine + Thiamin diphosphate (R03270, EC 1.2.4.1). Catalysed by pyruvate dehydrogenase E1 component subunit alpha: pdhA; pyruvate dehydrogenase E1 component subunit beta: Q9314_00535, Q9314_19830.
Step 3: [Dihydrolipoyllysine-residue acetyltransferase] S-acetyldihydrolipoyllysine <=> Acetyl-CoA + Enzyme N6-(dihydrolipoyl)lysine. Acetyl-CoA + Enzyme N6-(dihydrolipoyl)lysine <=> CoA + [Dihydrolipoyllysine-residue acetyltransferase] S-acetyldihydrolipoyllysine (R02569, EC 2.3.1.12). Catalysed by pyruvate dehydrogenase E2 component (dihydrolipoyllysine-residue acetyltransferase): Q9314_00540.
  Alternative to steps 1-3: Pyruvate => Acetyl-CoA. Pyruvate + CoA + NAD+ <=> Acetyl-CoA + CO2 + NADH + H+ (R00209, EC 1.2.1.104). Catalysed by pyruvate dehydrogenase E1 component subunit alpha: pdhA; pyruvate dehydrogenase E1 component subunit beta: Q9314_00535, Q9314_19830; dihydrolipoyl dehydrogenase: lpdA (Q9314_00555), lpdA (Q9314_12800), lpdA (Q9314_22250); pyruvate dehydrogenase E2 component (dihydrolipoyllysine-residue acetyltransferase): Q9314_00540.
Step 4: Enzyme N6-(dihydrolipoyl)lysine <=> Enzyme N6-(lipoyl)lysine. Enzyme N6-(dihydrolipoyl)lysine + NAD+ <=> Enzyme N6-(lipoyl)lysine + NADH + H+ (R07618, EC 1.8.1.4). Catalysed by dihydrolipoyl dehydrogenase: lpdA.

Reaction sequence 3 (genes listed for only part of it)
Step 1: alpha-D-Glucose => alpha-D-Glucose 6-phosphate. ATP + alpha-D-Glucose <=> ADP + alpha-D-Glucose 6-phosphate (R01786, EC 2.7.1.2). Catalysed by glucokinase: Q9314_10110; glucokinase: Q9314_22705, Q9314_23560. Alternatively: Polyphosphate + alpha-D-Glucose <=> Polyphosphate + alpha-D-Glucose 6-phosphate (R02189, EC 2.7.1.63). Catalysed by polyphosphate glucokinase: Q9314_21580.
Step 2: alpha-D-Glucose 6-phosphate <=> D-Fructose 6-phosphate (R13199, EC 5.3.1.9). Catalysed by glucose-6-phosphate isomerase: pgi (Q9314_08700).
Step 3: D-Fructose 6-phosphate => D-Fructose 1,6-bisphosphate. Reaction R00756 or R05805. No gene is listed for this step.
Step 4: D-Fructose 1,6-bisphosphate <=> Glycerone phosphate + D-Glyceraldehyde 3-phosphate. Reaction R01068 (Q9314_26690, Q9314_22215, fba, Q9314_23595), as in step 7 of reaction sequence 1.
Step 5: Glycerone phosphate <=> D-Glyceraldehyde 3-phosphate. Reaction R01015 (tpiA, Q9314_20520), as in step 6 of reaction sequence 1.
Step 6: D-Glyceraldehyde 3-phosphate <=> 3-Phospho-D-glyceroyl phosphate. Reaction R01061 (gap), as in step 5 of reaction sequence 1.
Step 7: 3-Phospho-D-glyceroyl phosphate <=> 3-Phospho-D-glycerate. Reaction R01512 (Q9314_14915), as in step 4 of reaction sequence 1.
Step 8: 3-Phospho-D-glycerate <=> 2-Phospho-D-glycerate. Reaction R01518 (Q9314_10125), as in step 3 of reaction sequence 1.
Step 9: 2-Phospho-D-glycerate <=> Phosphoenolpyruvate. Reaction R00658 (eno), as in step 2 of reaction sequence 1.
Step 10: Phosphoenolpyruvate => Pyruvate. ATP + Pyruvate <=> ADP + Phosphoenolpyruvate (R00200, EC 2.7.1.40). Catalysed by pyruvate kinase: pyk (Q9314_14810).

Further reactions
  alpha-D-Glucose <=> beta-D-Glucose (R01602, EC 5.1.3.3). Catalysed by aldose 1-epimerase: Q9314_11720.
  beta-D-Glucose => beta-D-Glucose 6-phosphate. ATP + beta-D-Glucose <=> ADP + beta-D-Glucose 6-phosphate (R01600, EC 2.7.1.2). Catalysed by glucokinase: Q9314_10110; glucokinase: Q9314_22705, Q9314_23560.
  beta-D-Glucose => beta-D-Glucose 6-phosphate. Polyphosphate + beta-D-Glucose <=> Polyphosphate + beta-D-Glucose 6-phosphate (R02187, EC 2.7.1.63). Catalysed by polyphosphate glucokinase: Q9314_21580.
  alpha-D-Glucose 6-phosphate <=> beta-D-Glucose 6-phosphate (R02739, EC 5.3.1.9). Catalysed by glucose-6-phosphate isomerase: pgi.
  alpha-D-Glucose 6-phosphate <=> beta-D-Fructose 6-phosphate (R02740, EC 5.3.1.9). Catalysed by glucose-6-phosphate isomerase: pgi.
  D-Fructose 6-phosphate <=> D-Fructose 1,6-bisphosphate. Diphosphate + D-Fructose 6-phosphate <=> Orthophosphate + D-Fructose 1,6-bisphosphate (R00764, EC 2.7.1.90). Catalysed by diphosphate-dependent phosphofructokinase: Q9314_17315.
  Pyruvate <=> Phosphoenolpyruvate. ATP + Pyruvate + Orthophosphate <=> AMP + Phosphoenolpyruvate + Diphosphate (R00206, EC 2.7.9.1). Catalysed by pyruvate, orthophosphate dikinase: ppdK (Q9314_06275).
  Acetyl-CoA => Acetate. ATP + Acetate + CoA <=> ADP + Acetyl-CoA + Orthophosphate (R00229, EC 6.2.1.13). Catalysed by acetate---CoA ligase (ADP-forming): Q9314_27205.
  Acetate => Acetyl-CoA. ATP + Acetate + CoA <=> AMP + Diphosphate + Acetyl-CoA (R00235, EC 6.2.1.1). Catalysed by acetyl-CoA synthetase: acs (Q9314_10675), Q9314_12945.
  Acetaldehyde <=> Acetate. Acetaldehyde + NAD+ + H2O <=> Acetate + NADH + H+ (R00710, EC 1.2.1.3). Catalysed by aldehyde dehydrogenase (NAD+): Q9314_19020, Q9314_19125, Q9314_20685, Q9314_23440, Q9314_25460, Q9314_25640, Q9314_27155.
  Acetaldehyde <=> Acetate. Acetaldehyde + NADP+ + H2O <=> Acetate + NADPH + H+ (R00711, EC 1.2.1.-). Catalysed by aldehyde dehydrogenase: Q9314_16495.
  Ethanol <=> Acetaldehyde. Ethanol + NAD+ <=> Acetaldehyde + NADH + H+ (R00754, EC 1.1.1.1). Catalysed by alcohol dehydrogenase: Q9314_05765; S-(hydroxymethyl)glutathione dehydrogenase / alcohol dehydrogenase: Q9314_02205; alcohol dehydrogenase, propanol-preferring: Q9314_05765, adhP (Q9314_12225), Q9314_22635.
  D-Glucose 1-phosphate <=> alpha-D-Glucose 6-phosphate (R00959, EC 5.4.2.2). Catalysed by phosphoglucomutase: Q9314_14575.

This pathway is Glycolysis / Gluconeogenesis - Shinella sumterensis.
KEGG pathway ssum00010
Class: Metabolism > Carbohydrate metabolism

Modules complete in this genome
  Glycolysis, core module involving three-carbon compounds (M00002)
  Gluconeogenesis, oxaloacetate => fructose-6P (M00003)
  Pyruvate oxidation, pyruvate => acetyl-CoA (M00307)
